Organism: Corynebacterium suranareeae. Proteins placed by automatic annotation (unreviewed entries).

Sub-pathway: L-histidine from 5-phospho-alpha-D-ribose 1-diphosphate
Step 1 of 9: ATP phosphoribosyltransferase (EC 2.4.2.17). Genes: hisG (N24_1595, A0A160PPC7)
  1-(5-phospho-beta-D-ribosyl)-ATP + diphosphate = 5-phospho-alpha-D-ribose 1-diphosphate + ATP [RHEA:18473]
Step 2 of 9: phosphoribosyl-ATP diphosphatase (EC 3.6.1.31). Genes: hisE (N24_1596, A0A169RWQ4)
  1-(5-phospho-beta-D-ribosyl)-ATP + H2O = 1-(5-phospho-beta-D-ribosyl)-5'-AMP + diphosphate + H(+) [RHEA:22828]
Step 3 of 9: phosphoribosyl-AMP cyclohydrolase (EC 3.5.4.19); phosphoribosyl-ATP diphosphatase (EC 3.6.1.31). Genes: hisI (N24_2166, A0A169S050)
  1-(5-phospho-beta-D-ribosyl)-5'-AMP + H2O = 1-(5-phospho-beta-D-ribosyl)-5-[(5-phospho-beta-D-ribosylamino)methylideneamino]imidazole-4-carboxamide [RHEA:20049]
  1-(5-phospho-beta-D-ribosyl)-ATP + H2O = 1-(5-phospho-beta-D-ribosyl)-5'-AMP + diphosphate + H(+) [RHEA:22828]
Step 4 of 9: 1-(5-phosphoribosyl)-5-[(5-phosphoribosylamino)methylideneamino]imidazole-4-carboxamide isomerase (EC 5.3.1.16). Genes: hisA (N24_2169, A0A160PTQ3)
  1-(5-phospho-beta-D-ribosyl)-5-[(5-phospho-beta-D-ribosylamino)methylideneamino]imidazole-4-carboxamide = 5-[(5-phospho-1-deoxy-D-ribulos-1-ylimino)methylamino]-1-(5-phospho-beta-D-ribosyl)imidazole-4-carboxamide [RHEA:15469]
Step 5 of 9: imidazole glycerol-phosphate synthase (EC 4.3.2.10). Genes: hisF (N24_2167, A0A160PQW8)
  5-[(5-phospho-1-deoxy-D-ribulos-1-ylimino)methylamino]-1-(5-phospho-beta-D-ribosyl)imidazole-4-carboxamide + L-glutamine = D-erythro-1-(imidazol-4-yl)glycerol 3-phosphate + 5-amino-1-(5-phospho-beta-D-ribosyl)imidazole-4-carboxamide + L-glutamate + H(+) [RHEA:24793]
Step 5 of 9: imidazole glycerol-phosphate synthase (EC 4.3.2.10); glutaminase (EC 3.5.1.2). Genes: hisH (N24_2170, A0A169S065)
  5-[(5-phospho-1-deoxy-D-ribulos-1-ylimino)methylamino]-1-(5-phospho-beta-D-ribosyl)imidazole-4-carboxamide + L-glutamine = D-erythro-1-(imidazol-4-yl)glycerol 3-phosphate + 5-amino-1-(5-phospho-beta-D-ribosyl)imidazole-4-carboxamide + L-glutamate + H(+) [RHEA:24793]
  L-glutamine + H2O = L-glutamate + NH4(+) [RHEA:15889]
Step 6 of 9: imidazoleglycerol-phosphate dehydratase (EC 4.2.1.19). Genes: hisB (N24_2173, A0A160PS39)
  D-erythro-1-(imidazol-4-yl)glycerol 3-phosphate = 3-(imidazol-4-yl)-2-oxopropyl phosphate + H2O [RHEA:11040]
Step 7 of 9: histidinol-phosphate transaminase (EC 2.6.1.9). Genes: hisC (N24_2174, A0A160PRX6)
  L-histidinol phosphate + 2-oxoglutarate = 3-(imidazol-4-yl)-2-oxopropyl phosphate + L-glutamate [RHEA:23744]
Step 8 of 9: histidinol-phosphatase (EC 3.1.3.15). Genes: hisN (N24_0917, A0A160PN11)
  L-histidinol phosphate + H2O = L-histidinol + phosphate [RHEA:14465]
Step 9 of 9: histidinol dehydrogenase (EC 1.1.1.23). Genes: hisD (N24_2175, A0A160PQP1)
  L-histidinol + 2 NAD(+) + H2O = L-histidine + 2 NADH + 3 H(+) [RHEA:20641]

Pathway: L-histidine biosynthesis (amino-acid biosynthesis) in Corynebacterium suranareeae.
